7-cyano-7-deazaguanine biosynthesis in Chamaesiphon polymorphus CCALA 037

Class: Purine metabolism. Proteins placed by automatic annotation (unreviewed entries).

Member: 6-carboxytetrahydropterin synthase (EC 4.1.2.50). Genes: C7B77_27850 (A0A2T1F7E6)
  7,8-dihydroneopterin 3'-triphosphate + H2O = 6-carboxy-5,6,7,8-tetrahydropterin + triphosphate + acetaldehyde + 2 H(+) [RHEA:27966]
Member: 7-carboxy-7-deazaguanine synthase (EC 4.3.99.3). Genes: queE (C7B77_15735, A0A2T1GCW7)
  6-carboxy-5,6,7,8-tetrahydropterin + H(+) = 7-carboxy-7-carbaguanine + NH4(+) [RHEA:27974]
Member: 7-cyano-7-deazaguanine synthase (EC 6.3.4.20). Genes: queC (C7B77_28455, A0A2T1F5U6)
  7-carboxy-7-carbaguanine + NH4(+) + 2 ATP = 7-cyano-7-carbaguanine + 2 AMP + 2 diphosphate + 2 H(+) [RHEA:27982]
